Murein Biosynthesis in Alicyclobacillus hesperidum DSM 12489
Subsystem of EMBL GEMs Alicyclobacillus hesperidum DSM 12489, a genome-scale metabolic model of Alicyclobacillus hesperidum DSM 12489. It holds 12 reactions and 7 genes.
The model file names no subsystems; reactions are grouped by the subsystem or pathway that their identifiers have in BiGG, VMH, KEGG or MetaCyc, so a group may be only a fragment of its pathway.

reaction | equation | compartment | EC | gene rule | PMID
MDDCP5pp: Murein D,D-carboxypeptidase (murein5p3p) (periplasm) | H2O + Two linked disacharide pentapeptide and tripeptide murein units (uncrosslinked, middle of chain) => D-Alanine + Two linked disacharide tetrapeptide and tripeptide murein units (uncrosslinked, middle of chain) | periplasm | 3.4.16.4 | WP_006445385.1 or WP_006446407.1 or WP_074693964.1 | -
MLDCP2Bpp: Murein L,D-carboxypeptidase (murein4p3p) (periplasm) | H2O + Two linked disacharide tetrapeptide and tripeptide murein units (uncrosslinked, middle of chain) => D-Alanine + Two linked disacharide tripeptide murein units (uncrosslinked, middle of chain) | periplasm | 3.4.17.13 | - | -
MPTG: Murein polymerizing transglycosylase | 2 Undecaprenyl-diphospho-N-acetylmuramoyl-(N-acetylglucosamine)-L-ala-D-glu-meso-2,6-diaminopimeloyl-D-ala-D-ala [cytosol] => 2 H+ [cytosol] + 2 Undecaprenyl diphosphate [cytosol] + Two linked disacharide pentapeptide murein units (uncrosslinked, middle of chain) [periplasm] | several | - | WP_074693220.1 or WP_074693366.1 or WP_083341306.1 | -
MCTP1App: Murein crosslinking transpeptidase 1A:(A2pm->D-ala) (periplasm) | Two linked disacharide pentapeptide murein units (uncrosslinked, middle of chain) => D-Alanine + Two disacharide linked murein units, pentapeptide crosslinked tetrapeptide (A2pm->D-ala) (middle of chain) | periplasm | - | WP_074691457.1 or WP_083341306.1 | -
MDDCP1pp: Murein D,D-carboxypeptidase (murein5px4p) (periplasm) | H2O + Two disacharide linked murein units, pentapeptide crosslinked tetrapeptide (A2pm->D-ala) (middle of chain) => D-Alanine + Two disacharide linked murein units, tetrapeptide corsslinked tetrapeptide (A2pm->D-ala) (middle of chain) | periplasm | 3.4.16.4 | WP_006445385.1 or WP_006446407.1 or WP_074693964.1 | -
MCTP1Bpp: Murein crosslinking transpeptidase 1B:(A2pm->A2pm) (periplasm) | Two linked disacharide pentapeptide murein units (uncrosslinked, middle of chain) => D-Alanyl-D-alanine + Two disacharide linked murein units, pentapeptide corsslinked tripeptide (A2pm->A2pm) (middle of chain) | periplasm | - | WP_074691457.1 or WP_083341306.1 | -
MDDCP3pp: Murein D,D-carboxypeptidase (murein5p5p) (periplasm) | H2O + Two linked disacharide pentapeptide murein units (uncrosslinked, middle of chain) => D-Alanine + Two linked disacharide pentapeptide and tetrapeptide murein units (uncrosslinked, middle of chain) | periplasm | 3.4.16.4 | WP_006445385.1 or WP_006446407.1 or WP_074693964.1 | -
MDDCP4pp: Murein D,D-carboxypeptidase (murein5p4p) (periplasm) | H2O + Two linked disacharide pentapeptide and tetrapeptide murein units (uncrosslinked, middle of chain) => D-Alanine + Two linked disacharide tetrapeptide murein units (uncrosslinked, middle of chain) | periplasm | 3.4.16.4 | WP_006445385.1 or WP_006446407.1 or WP_074693964.1 | -
MLDCP1Bpp: Murein L,D-carboxypeptidase (murein4p4p) (periplasm) | H2O + Two linked disacharide tetrapeptide murein units (uncrosslinked, middle of chain) => D-Alanine + Two linked disacharide tetrapeptide and tripeptide murein units (uncrosslinked, middle of chain) | periplasm | 3.4.17.13 | - | -
MPTG2: Murein polymerizing transglycosylase 2 (three linked units) | Undecaprenyl-diphospho-N-acetylmuramoyl-(N-acetylglucosamine)-L-ala-D-glu-meso-2,6-diaminopimeloyl-D-ala-D-ala [cytosol] + Two linked disacharide pentapeptide murein units (uncrosslinked, middle of chain) [periplasm] => H+ [cytosol] + Undecaprenyl diphosphate [cytosol] + Three linked disacharide pentapeptide murein units (uncrosslinked, middle of chain) [periplasm] | several | - | WP_083341306.1 | -
MCTP2App: Murein crosslinking transpeptidase 1A:(A2pm->D-ala) (periplasm) | Three linked disacharide pentapeptide murein units (uncrosslinked, middle of chain) => 2 D-Alanine + Three disacharide linked murein units (pentapeptide crosslinked tetrapeptide (A2pm->D-ala) tetrapeptide corsslinked tetrapeptide (A2pm->D-ala)) (middle of chain) | periplasm | - | WP_074691457.1 or WP_083341306.1 | -
MDDCP2pp: Murein D,D-carboxypeptidase (murein5px4px4p) (periplasm) | H2O + Three disacharide linked murein units (pentapeptide crosslinked tetrapeptide (A2pm->D-ala) tetrapeptide corsslinked tetrapeptide (A2pm->D-ala)) (middle of chain) => D-Alanine + Three disacharide linked murein units (tetrapeptide crosslinked tetrapeptide (A2pm->D-ala) & tetrapeptide corsslinked tetrapeptide (A2pm->D-ala)) (middle of chain) | periplasm | 3.4.16.4 | WP_006445385.1 or WP_006446407.1 or WP_074693964.1 | -

Genes: WP_074691457.1, WP_083341306.1, WP_006445385.1, WP_006446407.1, WP_074693964.1, WP_074693220.1, WP_074693366.1